A KEGG organism pathway
Organism: Lysinibacillus irui (Prokaryotes > Bacteria > Bacilli > Lysinibacillus)
Genes are placed on KEGG's reference pathway by orthology. The organism may not use every step.
Only part of this genome's gene assignments is listed here.

## Reactions
Chloroacetaldehyde => Chloroacetic acid. Chloroacetaldehyde + NAD+ + H2O <=> Chloroacetic acid + NADH + H+ (R05286, EC 1.2.1.3). Catalysed by aldehyde dehydrogenase (NAD+): OU989_03480, OU989_07885.
Chloroacetic acid => Glycolate. Chloroacetic acid + H2O <=> Glycolate + Hydrochloric acid (R05287, EC 3.8.1.2). Catalysed by 2-haloacid dehalogenase: OU989_13070.
trans-3-Chloro-2-propene-1-ol => trans-3-Chloroallyl aldehyde. trans-3-Chloro-2-propene-1-ol + NAD+ <=> trans-3-Chloroallyl aldehyde + NADH + H+ (R05233, EC 1.1.1.1). Catalysed by S-(hydroxymethyl)glutathione dehydrogenase / alcohol dehydrogenase: OU989_17875; alcohol dehydrogenase: OU989_16570.
trans-3-Chloroallyl aldehyde => trans-3-Chloroacrylic acid. trans-3-Chloroallyl aldehyde + H2O <=> trans-3-Chloroacrylic acid + 2 H+ (R05237, EC 1.2.1.3). Catalysed by aldehyde dehydrogenase (NAD+): OU989_03480, OU989_07885.
cis-3-Chloro-2-propene-1-ol => cis-3-Chloroallyl aldehyde. cis-3-Chloro-2-propene-1-ol + NAD+ <=> cis-3-Chloroallyl aldehyde + NADH + H+ (R05234, EC 1.1.1.1). Catalysed by S-(hydroxymethyl)glutathione dehydrogenase / alcohol dehydrogenase: OU989_17875; alcohol dehydrogenase: OU989_16570.
cis-3-Chloroallyl aldehyde => cis-3-Chloroacrylic acid. cis-3-Chloroallyl aldehyde + H2O <=> cis-3-Chloroacrylic acid + 2 H+ (R05238, EC 1.2.1.3). Catalysed by aldehyde dehydrogenase (NAD+): OU989_03480, OU989_07885.

Name of this pathway: Chloroalkane and chloroalkene degradation - Lysinibacillus irui
KEGG pathway liu00625
Class: Metabolism > Xenobiotics biodegradation and metabolism
